# Naphthalene degradation - Chryseobacterium carnipullorum
KEGG pathway ccau00626
Organism: Chryseobacterium carnipullorum (Prokaryotes > Bacteria > Bacteroidota > Chryseobacterium)
Genes are placed on KEGG's reference pathway by orthology. The organism may not use every step.
Class: Metabolism > Xenobiotics biodegradation and metabolism

Reactions:
1-Hydroxymethylnaphthalene => 1-Naphthaldehyde. 1-Hydroxymethylnaphthalene + NAD+ <=> 1-Naphthaldehyde + NADH + H+ (R06917, EC 1.1.1.1). Catalysed by alcohol dehydrogenase, propanol-preferring: adhP (EG346_13185).
(2-Naphthyl)methanol => 2-Naphthaldehyde. (2-Naphthyl)methanol + NAD+ <=> 2-Naphthaldehyde + NADH + H+ (R06927, EC 1.1.1.1). Catalysed by alcohol dehydrogenase, propanol-preferring: adhP.
